Nucleotide excision repair - Leuconostoc carnosum
KEGG pathway lcn03420
Organism: Leuconostoc carnosum (Prokaryotes > Bacteria > Bacilli > Leuconostoc)
Projected from a reference pathway through KEGG orthologs, so not all of it need apply to this organism.
Class: Genetic Information Processing > Replication and repair

Genes:
  C270_01575: transcription-repair coupling factor [K03723; EC 5.6.2.4]
  C270_06105: excinuclease ABC subunit
  C270_06110: excinuclease ABC subunit
  uvrC (C270_01980): excinuclease ABC subunit [K03703]
